# Glycine, serine and threonine metabolism - Salinimicrobium tongyeongense
KEGG pathway sahn00260
Organism: Salinimicrobium tongyeongense (Prokaryotes > Bacteria > Bacteroidota > Salinimicrobium)
The steps and any description are KEGG's general ones. This genome's genes are matched to them by orthology.
Only part of this genome's gene assignments is listed here.
Class: Metabolism > Amino acid metabolism

Serine is derived from 3-phospho-D-glycerate, an intermediate of glycolysis, and glycine is derived from serine. Threonine is an essential amino acid, which animals cannot synthesize. In bacteria and plants, threonine is derived from aspartate.

Threonine biosynthesis, aspartate => homoserine => threonine (module M00018, complete in this genome):
(1) L-Aspartate => 4-Phospho-L-aspartate. ATP + L-Aspartate <=> ADP + 4-Phospho-L-aspartate (R00480, EC 2.7.2.4). Catalysed by aspartate kinase: JRG66_06385, JRG66_14540; bifunctional aspartokinase / homoserine dehydrogenase 1: JRG66_04600, thrA (JRG66_09375).
(2) 4-Phospho-L-aspartate => L-Aspartate 4-semialdehyde. L-Aspartate 4-semialdehyde + Orthophosphate + NADP+ <=> 4-Phospho-L-aspartate + NADPH + H+ (R02291, EC 1.2.1.11). Catalysed by aspartate-semialdehyde dehydrogenase: JRG66_07785.
(3) L-Aspartate 4-semialdehyde <=> L-Homoserine. L-Homoserine + NAD+ <=> L-Aspartate 4-semialdehyde + NADH + H+ (R01773, EC 1.1.1.3). Catalysed by bifunctional aspartokinase / homoserine dehydrogenase 1: JRG66_04600, thrA. Alternatively: L-Homoserine + NADP+ <=> L-Aspartate 4-semialdehyde + NADPH + H+ (R01775, EC 1.1.1.3). Catalysed by bifunctional aspartokinase / homoserine dehydrogenase 1: JRG66_04600, thrA.
(4) L-Homoserine => O-Phospho-L-homoserine. ATP + L-Homoserine <=> ADP + O-Phospho-L-homoserine (R01771, EC 2.7.1.39). Catalysed by homoserine kinase: JRG66_09370.
(5) O-Phospho-L-homoserine => L-Threonine. O-Phospho-L-homoserine + H2O <=> L-Threonine + Orthophosphate (R01466, EC 4.2.3.1). Catalysed by threonine synthase: thrC (JRG66_09365).

Glycine cleavage system (module M00621, complete in this genome):
(1) Glycine + Lipoylprotein <=> [Protein]-S8-aminomethyldihydrolipoyllysine + CO2 (R03425, EC 1.4.4.2). Catalysed by glycine cleavage system P protein (glycine dehydrogenase): gcvP (JRG66_09870).
(2) [Protein]-S8-aminomethyldihydrolipoyllysine + Tetrahydrofolate <=> Dihydrolipoylprotein + 5,10-Methylenetetrahydrofolate + Ammonia (R04125, EC 2.1.2.10). Catalysed by glycine cleavage system T protein (aminomethyltransferase): gcvT (JRG66_11985).
(3) Dihydrolipoylprotein => Lipoylprotein. Dihydrolipoylprotein + NAD+ <=> Lipoylprotein + NADH + H+ (R03815, EC 1.8.1.4). Catalysed by dihydrolipoyl dehydrogenase: lpdA (JRG66_00670), lpdA (JRG66_02350).
(4) From the substrate of step 2: Glycine + Tetrahydrofolate => Ammonia + 5,10-Methylenetetrahydrofolate. Glycine + Tetrahydrofolate + NAD+ <=> 5,10-Methylenetetrahydrofolate + Ammonia + CO2 + NADH + H+ (R01221, EC 1.4.1.27). Catalysed by glycine cleavage system P protein (glycine dehydrogenase): gcvP; dihydrolipoyl dehydrogenase: lpdA; glycine cleavage system T protein (aminomethyltransferase): gcvT; glycine cleavage system H protein: gcvH (JRG66_05345).

Serine biosynthesis, glycerate-3P => serine (module M00020, partly present):
(1) 3-Phospho-D-glycerate <=> 3-Phosphonooxypyruvate. 3-Phospho-D-glycerate + NAD+ <=> 3-Phosphonooxypyruvate + NADH + H+ (R01513, EC 1.1.1.95). Catalysed by D-3-phosphoglycerate dehydrogenase / 2-oxoglutarate reductase: serA (JRG66_00220), JRG66_06410, JRG66_14485.
(2) 3-Phosphonooxypyruvate <=> O-Phospho-L-serine. O-Phospho-L-serine + 2-Oxoglutarate <=> 3-Phosphonooxypyruvate + L-Glutamate (R04173, EC 2.6.1.52). Catalysed by phosphoserine aminotransferase: serC (JRG66_14490).
(3) O-Phospho-L-serine => L-Serine. Reaction R00582.

Cysteine biosynthesis, homocysteine + serine => cysteine (module M00338, partly present):
(1) L-Serine + L-Homocysteine => L-Cystathionine. L-Serine + L-Homocysteine <=> L-Cystathionine + H2O (R01290, EC 4.2.1.22). Catalysed by cystathionine beta-synthase: JRG66_03865, JRG66_12045.
(2) L-Cystathionine <=> L-Cysteine. L-Cystathionine + H2O <=> L-Cysteine + Ammonia + 2-Oxobutanoate (R01001, EC 4.4.1.1). Catalysed by cystathionine gamma-lyase / homocysteine desulfhydrase: JRG66_13300.

Further reactions:
* Glycine <=> L-Serine. 5,10-Methylenetetrahydrofolate + Glycine + H2O <=> Tetrahydrofolate + L-Serine (R00945, EC 2.1.2.1). Catalysed by glycine hydroxymethyltransferase: JRG66_15245.
* L-Serine => Pyruvate. L-Serine <=> Pyruvate + Ammonia (R00220, EC 4.3.1.17, 4.3.1.19). Catalysed by L-serine dehydratase: JRG66_01390; threonine dehydratase: ilvA (JRG66_01440).
* L-Threonine <=> Glycine. L-Threonine <=> Glycine + Acetaldehyde (R00751, EC 4.1.2.48). Catalysed by threonine aldolase: JRG66_12030.
* Glycine <=> L-2-Amino-3-oxobutanoic acid. Acetyl-CoA + Glycine <=> CoA + L-2-Amino-3-oxobutanoic acid (R00371, EC 2.3.1.29). Catalysed by glycine C-acetyltransferase: kbl (JRG66_07835), JRG66_12050.
* Glycine <=> Glyoxylate. Glycine + 2-Oxoglutarate <=> Glyoxylate + L-Glutamate (R00372, EC 2.6.1.44). Catalysed by alanine-glyoxylate transaminase / serine-glyoxylate transaminase / serine-pyruvate transaminase: JRG66_01915.
* Glycine <=> L-Allothreonine. L-Allothreonine <=> Glycine + Acetaldehyde (R06171, EC 4.1.2.48). Catalysed by threonine aldolase: JRG66_12030.
* L-Allothreonine => L-2-Amino-3-oxobutanoic acid. L-Allothreonine + NADP+ <=> L-2-Amino-3-oxobutanoic acid + NADPH + H+ (R10851, EC 1.1.1.381). Catalysed by 3-hydroxy acid dehydrogenase / malonic semialdehyde reductase: JRG66_08110.
* L-Threonine => 2-Oxobutanoate. L-Threonine <=> 2-Oxobutanoate + Ammonia (R00996, EC 4.3.1.19). Catalysed by threonine dehydratase: ilvA.
* L-Serine <=> Hydroxypyruvate. L-Serine + Pyruvate <=> Hydroxypyruvate + L-Alanine (R00585, EC 2.6.1.51). Catalysed by alanine-glyoxylate transaminase / serine-glyoxylate transaminase / serine-pyruvate transaminase: JRG66_01915.
* L-Serine <=> Glycine. L-Serine + Glyoxylate <=> Hydroxypyruvate + Glycine (R00588, EC 2.6.1.45). Catalysed by alanine-glyoxylate transaminase / serine-glyoxylate transaminase / serine-pyruvate transaminase: JRG66_01915.
* L-Serine <=> D-Serine (R00589, EC 5.1.1.10). Catalysed by amino-acid racemase: JRG66_10685.
* L-Serine => L-Cysteine. L-Serine + Hydrogen sulfide <=> L-Cysteine + H2O (R00891, EC 4.2.1.22). Catalysed by cystathionine beta-synthase: JRG66_03865, JRG66_12045.
* L-Serine => Phosphatidylserine. CDP-diacylglycerol + L-Serine <=> CMP + Phosphatidylserine (R01800, EC 2.7.8.8). Catalysed by CDP-diacylglycerol---serine O-phosphatidyltransferase: JRG66_12310.
* L-Serine => L-Tryptophan. L-Serine + Indoleglycerol phosphate <=> L-Tryptophan + D-Glyceraldehyde 3-phosphate + H2O (R02722, EC 4.2.1.20). Catalysed by tryptophan synthase alpha chain: JRG66_10645; tryptophan synthase beta chain: trpB (JRG66_10650).
* 2-Phospho-D-glycerate <=> 3-Phospho-D-glycerate (R01518, EC 5.4.2.12). Catalysed by 2,3-bisphosphoglycerate-independent phosphoglycerate mutase: JRG66_03150.

Modules complete in this genome:
* Threonine biosynthesis, aspartate => homoserine => threonine (M00018)
* Glycine cleavage system (M00621)
